Organism: Streptomyces calvus. Proteins placed by automatic annotation (unreviewed entries).

Sub-pathway: FMN from riboflavin (ATP route)
Step 1 of 1: riboflavin kinase (EC 2.7.1.26); FAD synthase (EC 2.7.7.2). Genes: ribF (CD934_08520, A0A514JN12)
  riboflavin + ATP = FMN + ADP + H(+) [RHEA:14357]
  FMN + ATP + H(+) = FAD + diphosphate [RHEA:17237]

Pathway: FMN biosynthesis (cofactor biosynthesis) in Streptomyces calvus.
